ADP-L-glycero-beta-D-manno-heptose biosynthesis in Hymenobacter swuensis DY53

Class: Nucleotide-sugar biosynthesis. Proteins placed by automatic annotation (unreviewed entries).

Sub-pathway: ADP-L-glycero-beta-D-manno-heptose from D-glycero-beta-D-manno-heptose 7-phosphate
Step 4 of 4: ADP-glyceromanno-heptose 6-epimerase (EC 5.1.3.20). Genes: hldD (Hsw_3041, W8F7N2)
  ADP-D-glycero-beta-D-manno-heptose = ADP-L-glycero-beta-D-manno-heptose [RHEA:17577]
